Malonyl-CoA biosynthesis in Octopus sinensis

Class: Lipid metabolism. Proteins placed by automatic annotation (unreviewed entries).

Sub-pathway: malonyl-CoA from acetyl-CoA
Step 1 of 1: biotin carboxylase (EC 6.3.4.14); acetyl-CoA carboxylase (EC 6.4.1.2). Genes: LOC115223205 (A0A6P7TEC5)
  N(6)-biotinyl-L-lysyl-[protein] + hydrogencarbonate + ATP = N(6)-carboxybiotinyl-L-lysyl-[protein] + ADP + phosphate + H(+) [RHEA:13501]
  hydrogencarbonate + acetyl-CoA + ATP = malonyl-CoA + ADP + phosphate + H(+) [RHEA:11308]
